Spermidine Biosynthesis I (SMP0470062)

Organism: Megasphaera elsdenii DSM 20460
Category: Metabolite Pathway / Metabolic
Propagated by homology from SMP0002054

Proteins:
ABC transporter; Spermidine/putrescine transport system permease protein potC; Spermidine/putrescine-binding periplasmic protein; S-adenosylmethionine decarboxylase proenzyme

Genes in the diagram:
MELS_1589, MELS_1590, MELS_1591, MELS_1592, speD, speE

Compounds and other labels in the diagram:
5'-Methylthioadenosine; ABC Transporter; Adenosine diphosphate; Adenosine triphosphate; Biotin; Carbon dioxide; Decarboxy-SAM; Hydrogen Ion; Magnesium; Phosphate; Putrescine; Pyruvic acid; S-Adenosylmethionine; Spermidine; Water

Description:
Spermidine is formed from decarboxy-SAM and putrescine by catalyzing spermidine synthase (also knowns as polyamine aminopropyltransferase). The source of putrescine is transported from outside of cell by putrescine/spermidine ABC transporter. Decarboxy-SAM comes from S-Adenosylmethionine with catalyzation of adenosylmethionine decarboxylase and cofactors: pyruvic acid and magnesium. The other product of the aminopropyltransferase reaction is S-methyl-5'-thioadenosine (MTA), which can be recycled back to L-methionine in many organisms, but not in E. coli. Inhibition of E. coli adenosylmethionine decarboxylase by spermidine appears to be the most significant regulator of polyamine biosynthesis, probably limiting it when the intracellular spermidine concentration becomes excessive. In E. coli most intracellular spermidine is bound to nucleic acids and phospholipids. (EcoCyc)